Antifolate resistance - Marmota marmota marmota (Alpine marmot)
KEGG pathway mmma01523
Organism: Marmota marmota marmota (Alpine marmot) (Eukaryotes > Animals > Mammals > Rodents)
The steps and any description are KEGG's general ones. This genome's genes are matched to them by orthology.
Class: Human Diseases > Drug resistance: antineoplastic

Interactions and regulation (reference wiring, genes placed by orthology)
- BGC 945 inhibits Tyms.
- Plevitrexed (INN) inhibits Tyms.
- Talotrexin ammonium (USAN) inhibits Dhfr.
- Trimetrexate (USAN/INN) inhibits Dhfr.
- Chuk/Ikbkb/Ikbkg indirectly activates Nfkb1/Rela.
- Nfkb1/Rela induces expression of Tnf, Il1b and Il6.

Genes
- Dhfr (107152324): dihydrofolate reductase [K00287; EC 1.5.1.3]
- Mtr (107157935): methionine synthase isoform X2 [K00548; EC 2.1.1.13]
- Tyms (107139607): thymidylate synthase [K00560; EC 2.1.1.45]
- Shmt2 (107140141): serine hydroxymethyltransferase, mitochondrial isoform X3 [K00600; EC 2.1.2.1]
- Shmt1 (107157192): serine hydroxymethyltransferase, cytosolic [K00600; EC 2.1.2.1]
- Atic (107138668): bifunctional purine biosynthesis protein ATIC [K00602; EC 2.1.2.3, 3.5.4.10]
- Ggh (107142429): gamma-glutamyl hydrolase isoform X1 [K01307; EC 3.4.19.9]
- Fpgs (107152061): folylpolyglutamate synthase, mitochondrial isoform X2 [K01930; EC 6.3.2.17]
- Nfkb1 (107141352): nuclear factor NF-kappa-B p105 subunit isoform X1 [K02580]
- Tnf (107143715): tumor necrosis factor [K03156]
- Chuk (107149793): inhibitor of nuclear factor kappa-B kinase subunit alpha isoform X1 [K04467; EC 2.7.11.10]
- Il1b (107154164): interleukin-1 beta [K04519]
- Rela (107156942): transcription factor p65 [K04735]
- Il6 (107146026): interleukin-6 [K05405]
- Abcc1 (107146528): LOW QUALITY PROTEIN: multidrug resistance-associated protein 1 [K05665; EC 7.6.2.3]
- Abcc2 (107149790): ATP-binding cassette sub-family C member 2 [K05666]
- Abcc3 (107150443): ATP-binding cassette sub-family C member 3 [K05667]
- Abcc5 (107154314): ATP-binding cassette sub-family C member 5 isoform X1 [K05668]
- Abcc4 (107140944): ATP-binding cassette sub-family C member 4 isoform X1 [K05673]
- 107141129: broad substrate specificity ATP-binding cassette transporter ABCG2-like [K05681]
- 107141130: broad substrate specificity ATP-binding cassette transporter ABCG2-like isoform X1 [K05681]
- 107141131: broad substrate specificity ATP-binding cassette transporter ABCG2-like [K05681]
- 107141305: LOW QUALITY PROTEIN: broad substrate specificity ATP-binding cassette transporter ABCG2-like [K05681]
- 107141306: LOW QUALITY PROTEIN: broad substrate specificity ATP-binding cassette transporter ABCG2-like [K05681]
- 107141309: broad substrate specificity ATP-binding cassette transporter ABCG2-like isoform X1 [K05681]
- 107141310: broad substrate specificity ATP-binding cassette transporter ABCG2-like [K05681]
- 107153636: broad substrate specificity ATP-binding cassette transporter ABCG2-like [K05681]
- 107153637: LOW QUALITY PROTEIN: broad substrate specificity ATP-binding cassette transporter ABCG2-like [K05681]
- 107153638: broad substrate specificity ATP-binding cassette transporter ABCG2-like [K05681]
- 107160720: LOW QUALITY PROTEIN: broad substrate specificity ATP-binding cassette transporter ABCG2-like [K05681]
- 107160721: broad substrate specificity ATP-binding cassette transporter ABCG2-like [K05681]
- 107160722: broad substrate specificity ATP-binding cassette transporter ABCG2-like [K05681]
- 107160723: LOW QUALITY PROTEIN: broad substrate specificity ATP-binding cassette transporter ABCG2-like [K05681]
- 125611317: broad substrate specificity ATP-binding cassette transporter ABCG2-like isoform X1 [K05681]
- 125614530: broad substrate specificity ATP-binding cassette transporter ABCG2-like [K05681]
- Ikbkb (107159633): inhibitor of nuclear factor kappa-B kinase subunit beta isoform X1 [K07209; EC 2.7.11.10]
- Ikbkg (107160284): NF-kappa-B essential modulator isoform X3 [K07210]
- Gart (107136445): trifunctional purine biosynthetic protein adenosine-3 [K11787; EC 6.3.4.13, 2.1.2.2, 6.3.3.1]
- Folr2 (107135554): folate receptor beta [K13649]
- 107160514: folate receptor alpha-like [K13649]
- Slc19a1 (107136550): reduced folate transporter [K14609]
- Slc46a1 (107155152): proton-coupled folate transporter [K14613]
- Mthfr (107155492): methylenetetrahydrofolate reductase isoform X2 [K25004; EC 1.5.1.53]
